EMBL GEMs Pleomorphomonas oryzae DSM 16300: Citric Acid Cycle
Organism: Pleomorphomonas oryzae DSM 16300
10 reactions and 11 genes.
The model file names no subsystems; reactions are grouped by the subsystem or pathway that their identifiers have in BiGG, VMH, KEGG or MetaCyc, so a group may be only a fragment of its pathway.

reaction | equation | compartment | EC | gene rule | PMID
AKGDb: Oxoglutarate dehydrogenase (dihydrolipoamide S-succinyltransferase) | CoA + S Succinyldihydrolipoamide → Succinyl-CoA + Dihydrolipoamide | cytosol | 2.3.1.61 | WP_026791539.1 | -
SUCOAS: Succinyl-CoA synthetase (ADP-forming) | ATP + CoA + Succinate ⇌ ADP + Phosphate + Succinyl-CoA | cytosol | 6.2.1.5 | WP_026791536.1 and WP_026791537.1 | -
FUM: Fumarase | Fumarate + H2O ⇌ L-Malate | cytosol | 4.2.1.2 | WP_026792315.1 or WP_036838076.1 | -
MDH: Malate dehydrogenase | L-Malate + NAD+ ⇌ H+ + NADH + Oxaloacetate | cytosol | 1.1.1.37 | WP_026791309.1 or WP_026791535.1 | -
CS: Citrate synthase | Acetyl-CoA + H2O + Oxaloacetate → Citrate + CoA + H+ | cytosol | 2.3.3.3 | WP_026790972.1 | -
ACONT: Aconitase | Citrate ⇌ Isocitrate | cytosol | 4.2.1.3 | WP_026790763.1 | -
ACONTb: Aconitase (half-reaction B, Isocitrate hydro-lyase) | Cis-Aconitate + H2O ⇌ Isocitrate | cytosol | 4.2.1.3 | WP_026790763.1 | -
ICDHyr: Isocitrate dehydrogenase (NADP) | Isocitrate + NADP+ ⇌ 2-Oxoglutarate + CO2 + NADPH | cytosol | 1.1.1.42 | WP_026792420.1 | -
ACONTa: Aconitase (half-reaction A, Citrate hydro-lyase) | Citrate ⇌ Cis-Aconitate + H2O | cytosol | 4.2.1.3 | WP_026790763.1 | -
SUCD1: Succinate dehydrogenase | FADH2 + Fumarate → FAD + Succinate | cytosol | 1.3.5.1 | WP_026792011.1 | -

Genes: WP_026790763.1, WP_026791539.1, WP_026790972.1, WP_026792315.1, WP_036838076.1, WP_026792420.1, WP_026791309.1, WP_026791535.1, WP_026792011.1, WP_026791536.1, WP_026791537.1